RNA biosynthesis > organelle machinery > RNA polymerase activities > plastid-encoded RNA polymerase (PEP) complex
Asparagus officinalis, MapMan bin assignment (PLAZA 5.0)

Identifier: 15.6.1.2
Parent bin: RNA biosynthesis > organelle machinery > RNA polymerase activities
Child terms with annotated genes: RNA biosynthesis > organelle machinery > RNA polymerase activities > plastid-encoded RNA polymerase (PEP) complex > core components (1); RNA biosynthesis > organelle machinery > RNA polymerase activities > plastid-encoded RNA polymerase (PEP) complex > essential co-factor components (15); RNA biosynthesis > organelle machinery > RNA polymerase activities > plastid-encoded RNA polymerase (PEP) complex > regulatory co-factor components (17)

RNA biosynthesis > organelle machinery > RNA polymerase activities > plastid-encoded RNA polymerase (PEP) complex > core components (1):
- evm.TU.AsparagusV1_Unassigned.105.V1.1

RNA biosynthesis > organelle machinery > RNA polymerase activities > plastid-encoded RNA polymerase (PEP) complex > essential co-factor components (15):
- evm.TU.AsparagusV1_04.254.V1.1
- evm.TU.AsparagusV1_04.3477.V1.1
- evm.TU.AsparagusV1_04.515.V1.1
- evm.TU.AsparagusV1_05.2884.V1.1
- evm.TU.AsparagusV1_05.3177.V1.1
- evm.TU.AsparagusV1_06.1973.V1.1
- evm.TU.AsparagusV1_06.928.V1.1
- evm.TU.AsparagusV1_07.2213.V1.1
- evm.TU.AsparagusV1_07.2214.V1.1
- evm.TU.AsparagusV1_07.3451.V1.1
- evm.TU.AsparagusV1_08.2278.V1.1
- evm.TU.AsparagusV1_09.223.V1.1
- evm.TU.AsparagusV1_10.712.V1.1
- evm.TU.AsparagusV1_Unassigned.218.V1.1
- evm.TU.AsparagusV1_Unassigned.219.V1.1

RNA biosynthesis > organelle machinery > RNA polymerase activities > plastid-encoded RNA polymerase (PEP) complex > regulatory co-factor components (17):
evm.TU.AsparagusV1_01.3297.V1.1 evm.TU.AsparagusV1_04.1025.V1.1 evm.TU.AsparagusV1_04.122.V1.1 evm.TU.AsparagusV1_04.1601.V1.1 evm.TU.AsparagusV1_04.334.V1.1 evm.TU.AsparagusV1_05.1995.V1.1 evm.TU.AsparagusV1_05.2379.V1.1 evm.TU.AsparagusV1_05.2485.V1.1 evm.TU.AsparagusV1_06.1428.V1.1 evm.TU.AsparagusV1_07.142.V1.1 evm.TU.AsparagusV1_07.58.V1.1 evm.TU.AsparagusV1_08.1613.V1.1 evm.TU.AsparagusV1_08.2240.V1.1 evm.TU.AsparagusV1_09.1649.V1.1 evm.TU.AsparagusV1_10.125.V1.1 evm.TU.AsparagusV1_10.1310.V1.1 evm.TU.AsparagusV1_Unassigned.165.V1.1
